# Aminoacyl-tRNA biosynthesis - Cytobacillus gottheilii
KEGG pathway cgot00970
Organism: Cytobacillus gottheilii (Prokaryotes > Bacteria > Bacilli > Cytobacillus)
Derived from the reference map by orthology, which does not show that the pathway is active here.
Only part of this genome's gene assignments is listed here.
Class: Genetic Information Processing > Translation

Reactions:
* L-Tyrosine => L-Tyrosyl-tRNA(Tyr). ATP + L-Tyrosine + tRNA(Tyr) <=> AMP + Diphosphate + L-Tyrosyl-tRNA(Tyr) (R02918, EC 6.1.1.1). Catalysed by tyrosyl-tRNA synthetase: J1899_06245, J1899_17085.
* L-Alanine => L-Alanyl-tRNA. ATP + L-Alanine + tRNA(Ala) <=> AMP + Diphosphate + L-Alanyl-tRNA (R03038, EC 6.1.1.7). Catalysed by alanyl-tRNA synthetase: J1899_01700, alaS (J1899_15805).
* L-Arginine => L-Arginyl-tRNA(Arg). ATP + L-Arginine + tRNA(Arg) <=> AMP + Diphosphate + L-Arginyl-tRNA(Arg) (R03646, EC 6.1.1.19). Catalysed by arginyl-tRNA synthetase: J1899_21120.
* L-Asparagine => L-Asparaginyl-tRNA(Asn). ATP + L-Asparagine + tRNA(Asn) <=> AMP + Diphosphate + L-Asparaginyl-tRNA(Asn) (R03648, EC 6.1.1.22). Catalysed by asparaginyl-tRNA synthetase: asnS (J1899_14000).
* L-Asparaginyl-tRNA(Asn) => L-Aspartyl-tRNA(Asn). L-Asparaginyl-tRNA(Asn) + L-Glutamate + Orthophosphate + ADP <=> L-Aspartyl-tRNA(Asn) + L-Glutamine + ATP + H2O (R04212, EC 6.3.5.6). Catalysed by aspartyl-tRNA(Asn)/glutamyl-tRNA(Gln) amidotransferase subunit A: gatA (J1899_02755); aspartyl-tRNA(Asn)/glutamyl-tRNA(Gln) amidotransferase subunit B: gatB (J1899_02760); aspartyl-tRNA(Asn)/glutamyl-tRNA(Gln) amidotransferase subunit C: gatC (J1899_02750).
* L-Cysteine => L-Cysteinyl-tRNA(Cys). ATP + L-Cysteine + tRNA(Cys) <=> AMP + Diphosphate + L-Cysteinyl-tRNA(Cys) (R03650, EC 6.1.1.16). Catalysed by cysteinyl-tRNA synthetase: cysS (J1899_00615).
* L-Glutamate => L-Glutamyl-tRNA(Gln). ATP + L-Glutamate + tRNA(Gln) <=> AMP + Diphosphate + L-Glutamyl-tRNA(Gln) (R03651, EC 6.1.1.24). Catalysed by nondiscriminating glutamyl-tRNA synthetase: J1899_00605.
* L-Glutamine => Glutaminyl-tRNA. ATP + L-Glutamine + tRNA(Gln) <=> AMP + Diphosphate + Glutaminyl-tRNA (R03652, EC 6.1.1.18). Catalysed by glutaminyl-tRNA synthetase: J1899_03480.
* Glutaminyl-tRNA => L-Glutamyl-tRNA(Gln). Glutaminyl-tRNA + L-Glutamate + Orthophosphate + ADP <=> L-Glutamyl-tRNA(Gln) + L-Glutamine + ATP + H2O (R03905, EC 6.3.5.7). Catalysed by aspartyl-tRNA(Asn)/glutamyl-tRNA(Gln) amidotransferase subunit A: gatA; aspartyl-tRNA(Asn)/glutamyl-tRNA(Gln) amidotransferase subunit B: gatB; aspartyl-tRNA(Asn)/glutamyl-tRNA(Gln) amidotransferase subunit C: gatC.
* Glycine => Glycyl-tRNA(Gly). ATP + Glycine + tRNA(Gly) <=> AMP + Diphosphate + Glycyl-tRNA(Gly) (R03654, EC 6.1.1.14). Catalysed by glycyl-tRNA synthetase alpha chain: glyQ (J1899_15340); glycyl-tRNA synthetase beta chain: J1899_15335.
* L-Histidine => L-Histidyl-tRNA(His). ATP + L-Histidine + tRNA(His) <=> AMP + Diphosphate + L-Histidyl-tRNA(His) (R03655, EC 6.1.1.21). Catalysed by histidyl-tRNA synthetase: J1899_15940.
* L-Isoleucine => L-Isoleucyl-tRNA(Ile). ATP + L-Isoleucine + tRNA(Ile) <=> AMP + Diphosphate + L-Isoleucyl-tRNA(Ile) (R03656, EC 6.1.1.5). Catalysed by isoleucyl-tRNA synthetase: ileS (J1899_09265).
* L-Leucine => L-Leucyl-tRNA. ATP + L-Leucine + tRNA(Leu) <=> AMP + Diphosphate + L-Leucyl-tRNA (R03657, EC 6.1.1.4). Catalysed by leucyl-tRNA synthetase: J1899_17320.
* L-Lysine => L-Lysyl-tRNA. ATP + L-Lysine + tRNA(Lys) <=> AMP + Diphosphate + L-Lysyl-tRNA (R03658, EC 6.1.1.6). Catalysed by lysyl-tRNA synthetase, class II: lysS (J1899_00475).
* L-Methionine => L-Methionyl-tRNA. ATP + L-Methionine + tRNA(Met) <=> AMP + Diphosphate + L-Methionyl-tRNA (R03659, EC 6.1.1.10). Catalysed by methionyl-tRNA synthetase: metG (J1899_00245).
* L-Methionyl-tRNA + 10-Formyltetrahydrofolate <=> Tetrahydrofolate + N-Formylmethionyl-tRNA (R03940, EC 2.1.2.9). Catalysed by methionyl-tRNA formyltransferase: J1899_09385.
* L-Phenylalanine => L-Phenylalanyl-tRNA(Phe). ATP + L-Phenylalanine + tRNA(Phe) <=> AMP + Diphosphate + L-Phenylalanyl-tRNA(Phe) (R03660, EC 6.1.1.20). Catalysed by phenylalanyl-tRNA synthetase alpha chain: pheS (J1899_16625); phenylalanyl-tRNA synthetase beta chain: J1899_16620.
* L-Proline => L-Prolyl-tRNA(Pro). ATP + L-Proline + tRNA(Pro) <=> AMP + Diphosphate + L-Prolyl-tRNA(Pro) (R03661, EC 6.1.1.15). Catalysed by prolyl-tRNA synthetase: J1899_09850, J1899_18155.
* L-Serine => L-Seryl-tRNA(Ser). ATP + L-Serine + tRNA(Ser) <=> AMP + Diphosphate + L-Seryl-tRNA(Ser) (R03662, EC 6.1.1.11). Catalysed by seryl-tRNA synthetase: serS (J1899_00095).
* L-Threonine => L-Threonyl-tRNA(Thr). ATP + L-Threonine + tRNA(Thr) <=> AMP + Diphosphate + L-Threonyl-tRNA(Thr) (R03663, EC 6.1.1.3). Catalysed by threonyl-tRNA synthetase: thrS (J1899_11310), thrS (J1899_16685).
* L-Tryptophan => L-Tryptophanyl-tRNA(Trp). ATP + L-Tryptophan + tRNA(Trp) <=> AMP + Diphosphate + L-Tryptophanyl-tRNA(Trp) (R03664, EC 6.1.1.2). Catalysed by tryptophanyl-tRNA synthetase: trpS (J1899_07535).
* L-Valine => L-Valyl-tRNA(Val). ATP + L-Valine + tRNA(Val) <=> AMP + Diphosphate + L-Valyl-tRNA(Val) (R03665, EC 6.1.1.9). Catalysed by valyl-tRNA synthetase: J1899_16280.
* L-Aspartate => L-Aspartyl-tRNA(Asp). tRNA(Asp) + L-Aspartate + ATP <=> L-Aspartyl-tRNA(Asp) + Diphosphate + AMP (R05577, EC 6.1.1.12). Catalysed by aspartyl-tRNA synthetase: aspS (J1899_15935).
* L-Glutamate => L-Glutamyl-tRNA(Glu). tRNA(Glu) + L-Glutamate + ATP <=> L-Glutamyl-tRNA(Glu) + Diphosphate + AMP (R05578, EC 6.1.1.24). Catalysed by nondiscriminating glutamyl-tRNA synthetase: J1899_00605.
* L-Serine => L-Seryl-tRNA(Sec). ATP + L-Serine + tRNA(Sec) <=> AMP + Diphosphate + L-Seryl-tRNA(Sec) (R08218, EC 6.1.1.11). Catalysed by seryl-tRNA synthetase: serS.
* L-Seryl-tRNA(Sec) => L-Selenocysteinyl-tRNA(Sec). L-Seryl-tRNA(Sec) + Selenophosphoric acid <=> L-Selenocysteinyl-tRNA(Sec) + Orthophosphate (R08219, EC 2.9.1.1). Catalysed by L-seryl-tRNA(Ser) seleniumtransferase: J1899_11500.
